FAD biosynthesis in Pseudonocardia benzenivorans CB1190

Class: Cofactor biosynthesis. Proteins placed by automatic annotation (unreviewed entries).

Sub-pathway: FAD from FMN
Step 1 of 1: FAD synthase (EC 2.7.7.2). Genes: Psed_6054 (F4CK57), Psed_2275 (F4CR52), Psed_3098 (F4CSZ6)
  FMN + ATP + H(+) = FAD + diphosphate [RHEA:17237]
Step 1 of 1: FAD synthase (EC 2.7.7.2); riboflavin kinase (EC 2.7.1.26). Genes: Psed_4666 (F4D126)
  FMN + ATP + H(+) = FAD + diphosphate [RHEA:17237]
  riboflavin + ATP = FMN + ADP + H(+) [RHEA:14357]
